Protoporphyrin-IX biosynthesis in Castellaniella defragrans 65Phen

Class: Porphyrin-containing compound metabolism. Proteins placed by automatic annotation (unreviewed entries).

Sub-pathway: 5-aminolevulinate from L-glutamyl-tRNA(Glu)
Step 1 of 2: glutamyl-tRNA reductase (EC 1.2.1.70). Genes: hemA (BN940_03006, W8X2B1)
  (S)-4-amino-5-oxopentanoate + tRNA(Glu) + NADP(+) = L-glutamyl-tRNA(Glu) + NADPH + H(+) [RHEA:12344]
Step 2 of 2: glutamate-1-semialdehyde 2,1-aminomutase (EC 5.4.3.8). Genes: hemL (BN940_17821, W8XA57)
  (S)-4-amino-5-oxopentanoate = 5-aminolevulinate [RHEA:14265]

Sub-pathway: coproporphyrinogen-III from 5-aminolevulinate
Step 1 of 4: porphobilinogen synthase (EC 4.2.1.24). Genes: BN940_01821 (W8X8C6)
  2 5-aminolevulinate = porphobilinogen + 2 H2O + H(+) [RHEA:24064]
Step 2 of 4: hydroxymethylbilane synthase (EC 2.5.1.61). Genes: hemC (BN940_09526, W8X981)
  4 porphobilinogen + H2O = hydroxymethylbilane + 4 NH4(+) [RHEA:13185]
Step 3 of 4: uroporphyrinogen-III synthase (EC 4.2.1.75). Genes: BN940_09531 (W8X4F8)
  hydroxymethylbilane = uroporphyrinogen III + H2O [RHEA:18965]
Step 4 of 4: uroporphyrinogen decarboxylase (EC 4.1.1.37). Genes: hemE (BN940_18081, W8X689)
  uroporphyrinogen III + 4 H(+) = coproporphyrinogen III + 4 CO2 [RHEA:19865]

Sub-pathway: protoporphyrinogen-IX from coproporphyrinogen-III (AdoMet route)
Step 1 of 1: coproporphyrinogen dehydrogenase (EC 1.3.98.3). Genes: BN940_07786 (W8X912)
  coproporphyrinogen III + 2 S-adenosyl-L-methionine = protoporphyrinogen IX + 2 5'-deoxyadenosine + 2 L-methionine + 2 CO2 [RHEA:15425]

Sub-pathway: protoporphyrinogen-IX from coproporphyrinogen-III (O2 route)
Step 1 of 1: coproporphyrinogen oxidase (EC 1.3.3.3). Genes: hemF (BN940_12211, W8WYQ7)
  coproporphyrinogen III + O2 + 2 H(+) = protoporphyrinogen IX + 2 CO2 + 2 H2O [RHEA:18257]

Sub-pathway: protoporphyrin-IX from protoporphyrinogen-IX
Step 1 of 1. Genes: BN940_05746 (W8WV92)
  protoporphyrinogen IX + 3 A = protoporphyrin IX + 3 AH2 [RHEA:62000]
